MapMan bin: Lipid metabolism > glycerolipid metabolism > triacylglycerol biosynthesis > phospholipid:diacylglycerol acyltransferase activities > phospholipid:diacylglycerol acyltransferase (PDAT)
Species: Spirodela polyrhiza
Database: MapMan bin assignment (MapMan store resource 545)
Identifier: 5.2.3.2.1
Parent bin: Lipid metabolism > glycerolipid metabolism > triacylglycerol biosynthesis > phospholipid:diacylglycerol acyltransferase activities

Genes assigned to this bin (1):
- spipo20g0011900
